MapMan bin: Cell cycle organisation > cytokinesis > cell-plate formation > protein kinase (alpha-AURORA/AUR)
Species: Ananas comosus
Database: MapMan bin assignment (PLAZA 5.0)
Identifier: 13.4.2.1
Parent bin: Cell cycle organisation > cytokinesis > cell-plate formation

Genes assigned to this bin (1):
- LOC109709855 (serine/threonine-protein kinase Aurora-1)
